Benzoate degradation in Enterobacter asburiae LF7a
Subsystem of AGORA2 Enterobacter asburiae LF7a, a genome-scale metabolic model of Enterobacter asburiae LF7a, version 2.01. It holds 5 reactions and 5 genes.

reaction | equation | compartment | EC | gene rule | PMID
25K5O2AI: 2-Oxo-2,5-dihydrofuran-5-acetate delta3-delat2-isomerase | Muconolactone <=> 5-Oxo-4,5-dihydrofuran-2-acetate | cytosol | 5.3.3.4 | g.27062.CDS.2368 | -
OXOAEL: 3-oxoadipate enol-lactone hydrolase | 5-Oxo-4,5-dihydrofuran-2-acetate + H2O => 3-Oxoadipate + H+ | cytosol | 3.1.1.24 | g.27062.CDS.2435 | -
CATDOX: catechol 1,2-dioxygenase | Catechol + O2 => cis,cis-Muconate + H+ | cytosol | 1.13.11.1 | g.27062.CDS.2436 or g.27062.CDS.2436 | -
MUCCYCI: muconate cycloisomerase | cis,cis-Muconate + H+ <=> mucolactone | cytosol | 5.5.1.1 | g.27062.CDS.2040 | -
CMLDC: 4-carboxymuconolactone decarboxylase | 2-Carboxy-2,5-dihydro-5-oxofuran-2-acetate + H+ => 5-Oxo-4,5-dihydrofuran-2-acetate + CO2 | cytosol | 4.1.1.44 | g.27062.CDS.2326 | -

Genes: g.27062.CDS.2368, g.27062.CDS.2436, g.27062.CDS.2326, g.27062.CDS.2040, g.27062.CDS.2435